# Multi-process regulation > Rop-GTPase regulatory system > RopGEF guanine nucleotide exchange factor activities

Organism: Capsicum annuum
Source: MapMan bin assignment (PLAZA 5.0)

Multi-process regulation > Rop-GTPase regulatory system > RopGEF guanine nucleotide exchange factor activities > exchange factor (PRONE) (15):
- CAN.G1077.13
- CAN.G1152.4
- CAN.G1235.34
- CAN.G144.7
- CAN.G1529.3
- CAN.G17.10
- CAN.G22.29
- CAN.G230.6
- CAN.G311.89
- CAN.G436.7
- CAN.G438.26
- CAN.G678.12
- CAN.G78.77
- CAN.G824.54
- CAN.G947.25

Multi-process regulation > Rop-GTPase regulatory system > RopGEF guanine nucleotide exchange factor activities > exchange factor (DHR2) (1):
CAN.G68.16

Multi-process regulation > Rop-GTPase regulatory system > RopGEF guanine nucleotide exchange factor activities > exchange factor (SWAP70) (1):
CAN.G237.1

Identifier: 27.4.3
Parent bin: Multi-process regulation > Rop-GTPase regulatory system
Child terms with annotated genes: Multi-process regulation > Rop-GTPase regulatory system > RopGEF guanine nucleotide exchange factor activities > exchange factor (PRONE) (15); Multi-process regulation > Rop-GTPase regulatory system > RopGEF guanine nucleotide exchange factor activities > exchange factor (DHR2) (1); Multi-process regulation > Rop-GTPase regulatory system > RopGEF guanine nucleotide exchange factor activities > exchange factor (SWAP70) (1)
